Organism: Aegilops tauschii
Source: MapMan bin assignment (PLAZA 5.0)

Genes assigned to this bin (2):
- AET2Gv20314400
- AET5Gv20603900

MapMan bin: Protein biosynthesis > ribosome biogenesis > small ribosomal subunit (SSU) > SSU processome > pre-40S ribosomal subunit nuclear export > export factor (Ltv1)
Identifier: 17.1.3.2.2.1
Parent bin: Protein biosynthesis > ribosome biogenesis > small ribosomal subunit (SSU) > SSU processome > pre-40S ribosomal subunit nuclear export
